# OPUNC02G29990 targets

Organism: Oryza punctata
Source: PlantRegMap
Method: promoter scan with the factor's binding motif, no further support

Genes with the motif in their promoter (1990):
CYN, EIF6, EPlOPUG00000000013, EPlOPUG00000000084, EPlOPUG00000000231, EPlOPUG00000000236, EPlOPUG00000000441, EPlOPUG00000000454, EPlOPUG00000000500, EPlOPUG00000000667, EPlOPUG00000000698, EPlOPUG00000000699, EPlOPUG00000000790, EPlOPUG00000000810, EPlOPUG00000000856, EPlOPUG00000000858, EPlOPUG00000000889, EPlOPUG00000000972, EPlOPUG00000001041, EPlOPUG00000001052, EPlOPUG00000001068, EPlOPUG00000001121, EPlOPUG00000001140, EPlOPUG00000001197, EPlOPUG00000001418,
EPlOPUG00000001452, EPlOPUG00000001453, EPlOPUG00000001454, EPlOPUG00000001477, EPlOPUG00000001539, EPlOPUG00000001691, EPlOPUG00000001697, EPlOPUG00000001818, EPlOPUG00000001874, EPlOPUG00000001875, EPlOPUG00000001892, EPlOPUG00000001895, EPlOPUG00000001935, EPlOPUG00000001937, EPlOPUG00000001951, EPlOPUG00000001952, EPlOPUG00000001958, EPlOPUG00000001981, EPlOPUG00000002021, EPlOPUG00000002037, EPlOPUG00000002113, EPlOPUG00000002259, EPlOPUG00000002459, EPlOPUG00000002536, EPlOPUG00000002539,
EPlOPUG00000002540, EPlOPUG00000002599, EPlOPUG00000002638, EPlOPUG00000002647, EPlOPUG00000002709, EPlOPUG00000002710, EPlOPUG00000002752, EPlOPUG00000002832, EPlOPUG00000002896, EPlOPUG00000002897, EPlOPUG00000003069, EPlOPUG00000003079, EPlOPUG00000003208, EPlOPUG00000003213, EPlOPUG00000003214, EPlOPUG00000003215, EPlOPUG00000003343, EPlOPUG00000003401, EPlOPUG00000003634, EPlOPUG00000003778, EPlOPUG00000003780, EPlOPUG00000003844, EPlOPUG00000003845, EPlOPUG00000003899, EPlOPUG00000004050,
EPlOPUG00000004051, EPlOPUG00000004066, EPlOPUG00000004120, EPlOPUG00000004283, EPlOPUG00000004294, EPlOPUG00000004455, EPlOPUG00000004539, EPlOPUG00000004774, EPlOPUG00000004794, EPlOPUG00000004984, EPlOPUG00000005126, LIM, MLO, OPUNC01G00350, OPUNC01G00980, OPUNC01G00990, OPUNC01G01210, OPUNC01G01250, OPUNC01G01460, OPUNC01G01610, OPUNC01G01950, OPUNC01G01990, OPUNC01G02030, OPUNC01G02090, OPUNC01G02150,
OPUNC01G02170, OPUNC01G02320, OPUNC01G02330, OPUNC01G02420, OPUNC01G02450, OPUNC01G02480, OPUNC01G02660, OPUNC01G02720, OPUNC01G02750, OPUNC01G02880, OPUNC01G03330, OPUNC01G03340, OPUNC01G03350, OPUNC01G03380, OPUNC01G03390, OPUNC01G03400, OPUNC01G03420, OPUNC01G03430, OPUNC01G04310, OPUNC01G04320, OPUNC01G04490, OPUNC01G04530, OPUNC01G04730, OPUNC01G04960, OPUNC01G05040,
OPUNC01G05050, OPUNC01G05330, OPUNC01G05370, OPUNC01G05380, OPUNC01G05520, OPUNC01G05530, OPUNC01G05730, OPUNC01G05750, OPUNC01G05800, OPUNC01G05820, OPUNC01G05980, OPUNC01G06060, OPUNC01G06320, OPUNC01G06460, OPUNC01G06610, OPUNC01G07220, OPUNC01G07340, OPUNC01G07420, OPUNC01G07640, OPUNC01G07660, OPUNC01G07670, OPUNC01G07700, OPUNC01G07780, OPUNC01G08510, OPUNC01G08520,
OPUNC01G08560, OPUNC01G08900, OPUNC01G09020, OPUNC01G09340, OPUNC01G09360, OPUNC01G09620, OPUNC01G09770, OPUNC01G10010, OPUNC01G10020, OPUNC01G10400, OPUNC01G10650, OPUNC01G10750, OPUNC01G10790, OPUNC01G10810, OPUNC01G10830, OPUNC01G10840, OPUNC01G11040, OPUNC01G11100, OPUNC01G11350, OPUNC01G11980, OPUNC01G12170, OPUNC01G12260, OPUNC01G12280, OPUNC01G12520, OPUNC01G12800,
OPUNC01G12920, OPUNC01G13010, OPUNC01G13380, OPUNC01G13550, OPUNC01G14120, OPUNC01G14160, OPUNC01G14510, OPUNC01G14760, OPUNC01G15420, OPUNC01G15430, OPUNC01G15670, OPUNC01G15780, OPUNC01G16230, OPUNC01G17070, OPUNC01G17260, OPUNC01G17600, OPUNC01G17810, OPUNC01G17920, OPUNC01G17950, OPUNC01G18000, OPUNC01G18150, OPUNC01G18300, OPUNC01G18460, OPUNC01G18840, OPUNC01G18900,
OPUNC01G19040, OPUNC01G19140, OPUNC01G19370, OPUNC01G19610, OPUNC01G19790, OPUNC01G19910, OPUNC01G20010, OPUNC01G20030, OPUNC01G20050, OPUNC01G20190, OPUNC01G20220, OPUNC01G20450, OPUNC01G20480, OPUNC01G20620, OPUNC01G20650, OPUNC01G20920, OPUNC01G21120, OPUNC01G21180, OPUNC01G21190, OPUNC01G21200, OPUNC01G21220, OPUNC01G21290, OPUNC01G21510, OPUNC01G21850, OPUNC01G21930,
OPUNC01G22230, OPUNC01G22700, OPUNC01G22880, OPUNC01G23070, OPUNC01G23130, OPUNC01G23160, OPUNC01G23810, OPUNC01G24140, OPUNC01G24170, OPUNC01G24490, OPUNC01G24950, OPUNC01G24970, OPUNC01G24980, OPUNC01G25060, OPUNC01G25490, OPUNC01G25510, OPUNC01G25780, OPUNC01G25940, OPUNC01G26210, OPUNC01G26220, OPUNC01G26490, OPUNC01G26580, OPUNC01G27460, OPUNC01G27530, OPUNC01G27570,
OPUNC01G28260, OPUNC01G28340, OPUNC01G28430, OPUNC01G28440, OPUNC01G28480, OPUNC01G29390, OPUNC01G29550, OPUNC01G30480, OPUNC01G30500, OPUNC01G30660, OPUNC01G30690, OPUNC01G30720, OPUNC01G31220, OPUNC01G31260, OPUNC01G31270, OPUNC01G31420, OPUNC01G31720, OPUNC01G31830, OPUNC01G31910, OPUNC01G31920, OPUNC01G31930, OPUNC01G32080, OPUNC01G32140, OPUNC01G32370, OPUNC01G32950,
OPUNC01G32970, OPUNC01G33250, OPUNC01G33590, OPUNC01G33660, OPUNC01G33720, OPUNC01G33760, OPUNC01G33900, OPUNC01G34170, OPUNC01G34250, OPUNC01G34510, OPUNC01G35000, OPUNC01G35140, OPUNC01G35230, OPUNC01G35520, OPUNC01G35910, OPUNC01G35930, OPUNC01G36000, OPUNC01G36700, OPUNC01G36770, OPUNC01G37070, OPUNC01G37280, OPUNC01G37440, OPUNC01G37450, OPUNC01G37460, OPUNC01G37990,
OPUNC01G38120, OPUNC01G38240, OPUNC01G38310, OPUNC01G38400, OPUNC01G38510, OPUNC01G38520, OPUNC01G38600, OPUNC01G38850, OPUNC01G38900, OPUNC01G38990, OPUNC01G39130, OPUNC01G39150, OPUNC01G39350, OPUNC01G39490, OPUNC01G39550, OPUNC01G39560, OPUNC01G39830, OPUNC01G39950, OPUNC01G40170, OPUNC01G40180, OPUNC01G40220, OPUNC01G40230, OPUNC01G40330, OPUNC01G40700, OPUNC01G40790,
OPUNC01G40800, OPUNC01G41420, OPUNC01G41570, OPUNC01G41830, OPUNC01G42310, OPUNC01G42330, OPUNC01G42420, OPUNC01G42690, OPUNC01G43020, OPUNC01G43080, OPUNC01G43550, OPUNC01G43690, OPUNC01G44010, OPUNC01G44060, OPUNC01G44120, OPUNC01G44220, OPUNC02G00040, OPUNC02G00270, OPUNC02G00430, OPUNC02G00730, OPUNC02G00740, OPUNC02G00900, OPUNC02G00970, OPUNC02G01050, OPUNC02G01090,
OPUNC02G01130, OPUNC02G01140, OPUNC02G01690, OPUNC02G02090, OPUNC02G02170, OPUNC02G02260, OPUNC02G02430, OPUNC02G02790, OPUNC02G02820, OPUNC02G02870, OPUNC02G03410, OPUNC02G03670, OPUNC02G03680, OPUNC02G03700, OPUNC02G03970, OPUNC02G04050, OPUNC02G04140, OPUNC02G04150, OPUNC02G04390, OPUNC02G04420, OPUNC02G04710, OPUNC02G05080, OPUNC02G05200, OPUNC02G05480, OPUNC02G05520,
OPUNC02G05740, OPUNC02G05820, OPUNC02G06030, OPUNC02G06140, OPUNC02G06390, OPUNC02G06410, OPUNC02G06560, OPUNC02G06670, OPUNC02G07100, OPUNC02G07130, OPUNC02G07250, OPUNC02G07300, OPUNC02G07370, OPUNC02G07390, OPUNC02G07980, OPUNC02G08200, OPUNC02G08410, OPUNC02G09210, OPUNC02G09380, OPUNC02G09440, OPUNC02G09600, OPUNC02G09620, OPUNC02G09640, OPUNC02G09940, OPUNC02G10110,
OPUNC02G10190, OPUNC02G10200, OPUNC02G10850, OPUNC02G12040, OPUNC02G12170, OPUNC02G12240, OPUNC02G12330, OPUNC02G12390, OPUNC02G12530, OPUNC02G12830, OPUNC02G12970, OPUNC02G12980, OPUNC02G13160, OPUNC02G13400, OPUNC02G13690, OPUNC02G13780, OPUNC02G13970, OPUNC02G14130, OPUNC02G14150, OPUNC02G14290, OPUNC02G14560, OPUNC02G14730, OPUNC02G14740, OPUNC02G15330, OPUNC02G15420,
OPUNC02G15520, OPUNC02G15990, OPUNC02G16000, OPUNC02G16270, OPUNC02G16290, OPUNC02G16320, OPUNC02G16360, OPUNC02G16530, OPUNC02G16630, OPUNC02G16920, OPUNC02G16990, OPUNC02G17140, OPUNC02G17270, OPUNC02G17330, OPUNC02G17530, OPUNC02G17610, OPUNC02G17640, OPUNC02G18230, OPUNC02G18390, OPUNC02G18540, OPUNC02G18570, OPUNC02G18650, OPUNC02G18670, OPUNC02G18840, OPUNC02G18850,
OPUNC02G19360, OPUNC02G19560, OPUNC02G19570, OPUNC02G19680, OPUNC02G19950, OPUNC02G20230, OPUNC02G20240, OPUNC02G20520, OPUNC02G20530, OPUNC02G21190, OPUNC02G21410, OPUNC02G21510, OPUNC02G21640, OPUNC02G21830, OPUNC02G22060, OPUNC02G22110, OPUNC02G22160, OPUNC02G22480, OPUNC02G22620, OPUNC02G22820, OPUNC02G23080, OPUNC02G23190, OPUNC02G23570, OPUNC02G23580, OPUNC02G23590,
OPUNC02G23740, OPUNC02G23810, OPUNC02G23930, OPUNC02G24140, OPUNC02G24190, OPUNC02G24220, OPUNC02G24440, OPUNC02G25020, OPUNC02G25080, OPUNC02G26010, OPUNC02G26120, OPUNC02G26330, OPUNC02G26630, OPUNC02G26910, OPUNC02G27170, OPUNC02G27280, OPUNC02G27680, OPUNC02G28300, OPUNC02G28370, OPUNC02G28940, OPUNC02G28980, OPUNC02G29140, OPUNC02G29200, OPUNC02G29390, OPUNC02G29550,
OPUNC02G29610, OPUNC02G29690, OPUNC02G30030, OPUNC02G30040, OPUNC02G30210, OPUNC02G30420, OPUNC02G30720, OPUNC02G31050, OPUNC02G31330, OPUNC02G31370, OPUNC02G31620, OPUNC02G31630, OPUNC02G31670, OPUNC02G31730, OPUNC02G31950, OPUNC02G32270, OPUNC02G32590, OPUNC02G32700, OPUNC02G33040, OPUNC02G33050, OPUNC02G33130, OPUNC02G33330, OPUNC02G33480, OPUNC02G33750, OPUNC02G34020,
OPUNC02G34260, OPUNC02G34520, OPUNC02G34650, OPUNC02G34870, OPUNC02G34940, OPUNC02G35170, OPUNC02G35220, OPUNC02G35300, OPUNC02G35360, OPUNC02G35370, OPUNC02G35560, OPUNC02G35610, OPUNC03G00090, OPUNC03G00210, OPUNC03G00370, OPUNC03G00510, OPUNC03G00600, OPUNC03G00630, OPUNC03G00670, OPUNC03G00780, OPUNC03G00790, OPUNC03G00980, OPUNC03G01100, OPUNC03G01740, OPUNC03G01960,
OPUNC03G01970, OPUNC03G02250, OPUNC03G02300, OPUNC03G02370, OPUNC03G02440, OPUNC03G02450, OPUNC03G02800, OPUNC03G03360, OPUNC03G03410, OPUNC03G03790, OPUNC03G03810, OPUNC03G03930, OPUNC03G04170, OPUNC03G04250, OPUNC03G04310, OPUNC03G04620, OPUNC03G04720, OPUNC03G04750, OPUNC03G04920, OPUNC03G05390, OPUNC03G05460, OPUNC03G05680, OPUNC03G05690, OPUNC03G05810, OPUNC03G05970,
OPUNC03G06000, OPUNC03G06160, OPUNC03G06180, OPUNC03G06330, OPUNC03G06410, OPUNC03G06420, OPUNC03G06460, OPUNC03G06510, OPUNC03G06750, OPUNC03G06950, OPUNC03G07110, OPUNC03G07120, OPUNC03G07290, OPUNC03G07400, OPUNC03G07410, OPUNC03G07600, OPUNC03G07850, OPUNC03G08040, OPUNC03G08080, OPUNC03G08130, OPUNC03G08150, OPUNC03G08190, OPUNC03G08240, OPUNC03G08900, OPUNC03G09670,
OPUNC03G10030, OPUNC03G10040, OPUNC03G10100, OPUNC03G10360, OPUNC03G10630, OPUNC03G10690, OPUNC03G10700, OPUNC03G10830, OPUNC03G10860, OPUNC03G11060, OPUNC03G11230, OPUNC03G11280, OPUNC03G11670, OPUNC03G11750, OPUNC03G12170, OPUNC03G12180, OPUNC03G12510, OPUNC03G12600, OPUNC03G12700, OPUNC03G12830, OPUNC03G13020, OPUNC03G13040, OPUNC03G13160, OPUNC03G13170, OPUNC03G13180,
OPUNC03G13230, OPUNC03G13500, OPUNC03G13730, OPUNC03G13860, OPUNC03G13870, OPUNC03G13970, OPUNC03G13990, OPUNC03G14210, OPUNC03G14220, OPUNC03G14460, OPUNC03G14480, OPUNC03G14530, OPUNC03G14540, OPUNC03G14800, OPUNC03G15270, OPUNC03G15410, OPUNC03G15500, OPUNC03G15600, OPUNC03G15730, OPUNC03G15760, OPUNC03G15840, OPUNC03G15880, OPUNC03G15890, OPUNC03G15900, OPUNC03G15920,
OPUNC03G15990, OPUNC03G16220, OPUNC03G16280, OPUNC03G16330, OPUNC03G16380, OPUNC03G16470, OPUNC03G16480, OPUNC03G16750, OPUNC03G16800, OPUNC03G16960, OPUNC03G17040, OPUNC03G17190, OPUNC03G17900, OPUNC03G18620, OPUNC03G18700, OPUNC03G18950, OPUNC03G19030, OPUNC03G19090, OPUNC03G19280, OPUNC03G20150, OPUNC03G20160, OPUNC03G20240, OPUNC03G20440, OPUNC03G21010, OPUNC03G21110,
OPUNC03G21520, OPUNC03G21580, OPUNC03G22050, OPUNC03G22420, OPUNC03G22430, OPUNC03G22600, OPUNC03G22780, OPUNC03G23080, OPUNC03G23340, OPUNC03G23560, OPUNC03G23600, OPUNC03G23630, OPUNC03G23640, OPUNC03G23670, OPUNC03G23780, OPUNC03G23790, OPUNC03G23940, OPUNC03G24230, OPUNC03G24400, OPUNC03G24630, OPUNC03G24780, OPUNC03G24940, OPUNC03G24980, OPUNC03G25050, OPUNC03G25270,
OPUNC03G25440, OPUNC03G25490, OPUNC03G25580, OPUNC03G25620, OPUNC03G25850, OPUNC03G25890, OPUNC03G26130, OPUNC03G26140, OPUNC03G26390, OPUNC03G26420, OPUNC03G26610, OPUNC03G27240, OPUNC03G27670, OPUNC03G27710, OPUNC03G27720, OPUNC03G27740, OPUNC03G28000, OPUNC03G28030, OPUNC03G28270, OPUNC03G28380, OPUNC03G28530, OPUNC03G28610, OPUNC03G28800, OPUNC03G28860, OPUNC03G29150,
OPUNC03G29180, OPUNC03G29270, OPUNC03G29760, OPUNC03G30430, OPUNC03G30660, OPUNC03G30770, OPUNC03G30830, OPUNC03G31100, OPUNC03G31120, OPUNC03G31170, OPUNC03G31300, OPUNC03G31520, OPUNC03G31540, OPUNC03G31640, OPUNC03G31770, OPUNC03G31850, OPUNC03G31910, OPUNC03G32100, OPUNC03G32610, OPUNC03G32620, OPUNC03G32680, OPUNC03G32730, OPUNC03G32760, OPUNC03G32890, OPUNC03G32900,
OPUNC03G33170, OPUNC03G33230, OPUNC03G33240, OPUNC03G33310, OPUNC03G33320, OPUNC03G33340, OPUNC03G33400, OPUNC03G33410, OPUNC03G33660, OPUNC03G33960, OPUNC03G34290, OPUNC03G34340, OPUNC03G34430, OPUNC03G34440, OPUNC03G34530, OPUNC03G34610, OPUNC03G35040, OPUNC03G35160, OPUNC03G35410, OPUNC03G35460, OPUNC03G35590, OPUNC03G35750, OPUNC03G35910, OPUNC03G36190, OPUNC03G36490,
OPUNC03G36540, OPUNC03G36630, OPUNC03G36930, OPUNC03G37080, OPUNC03G37360, OPUNC03G37550, OPUNC03G37850, OPUNC03G37900, OPUNC03G38150, OPUNC03G38220, OPUNC03G38230, OPUNC03G38850, OPUNC03G38890, OPUNC04G00250, OPUNC04G00540, OPUNC04G00620, OPUNC04G00890, OPUNC04G01040, OPUNC04G01450, OPUNC04G01560, OPUNC04G01870, OPUNC04G01880, OPUNC04G01920, OPUNC04G02370, OPUNC04G02380,
OPUNC04G03430, OPUNC04G03640, OPUNC04G03850, OPUNC04G04010, OPUNC04G04190, OPUNC04G04730, OPUNC04G04980, OPUNC04G05000, OPUNC04G05130, OPUNC04G05440, OPUNC04G05630, OPUNC04G05850, OPUNC04G06810, OPUNC04G06940, OPUNC04G07100, OPUNC04G07710, OPUNC04G08200, OPUNC04G08430, OPUNC04G08530, OPUNC04G08580, OPUNC04G08600, OPUNC04G08630, OPUNC04G08640, OPUNC04G08650, OPUNC04G08720,
OPUNC04G08780, OPUNC04G08960, OPUNC04G08970, OPUNC04G08980, OPUNC04G09030, OPUNC04G09070, OPUNC04G09570, OPUNC04G09660, OPUNC04G09680, OPUNC04G09840, OPUNC04G09850, OPUNC04G09900, OPUNC04G09940, OPUNC04G09970, OPUNC04G10010, OPUNC04G10130, OPUNC04G10220, OPUNC04G10570, OPUNC04G10580, OPUNC04G10640, OPUNC04G10710, OPUNC04G11060, OPUNC04G11230, OPUNC04G11740, OPUNC04G11800,
OPUNC04G12230, OPUNC04G12950, OPUNC04G13230, OPUNC04G13270, OPUNC04G13430, OPUNC04G13520, OPUNC04G13720, OPUNC04G13880, OPUNC04G14060, OPUNC04G14070, OPUNC04G14390, OPUNC04G14570, OPUNC04G14580, OPUNC04G15230, OPUNC04G15240, OPUNC04G15330, OPUNC04G15990, OPUNC04G16040, OPUNC04G16120, OPUNC04G16130, OPUNC04G16260, OPUNC04G16290, OPUNC04G16310, OPUNC04G16320, OPUNC04G16520,
OPUNC04G16530, OPUNC04G16700, OPUNC04G16710, OPUNC04G16750, OPUNC04G17480, OPUNC04G17590, OPUNC04G17860, OPUNC04G17960, OPUNC04G18210, OPUNC04G18250, OPUNC04G18260, OPUNC04G18360, OPUNC04G18410, OPUNC04G18620, OPUNC04G19020, OPUNC04G19040, OPUNC04G19910, OPUNC04G19940, OPUNC04G20020, OPUNC04G20650, OPUNC04G20710, OPUNC04G20900, OPUNC04G20980, OPUNC04G21110, OPUNC04G21250,
OPUNC04G21490, OPUNC04G21930, OPUNC04G22200, OPUNC04G22210, OPUNC04G22310, OPUNC04G22520, OPUNC04G22560, OPUNC04G22660, OPUNC04G22700, OPUNC04G22890, OPUNC04G22930, OPUNC04G23100, OPUNC04G23130, OPUNC04G23260, OPUNC04G23450, OPUNC04G23490, OPUNC04G23500, OPUNC04G23650, OPUNC04G24040, OPUNC04G24060, OPUNC04G24470, OPUNC04G24660, OPUNC04G24720, OPUNC04G24830, OPUNC04G25050,
OPUNC04G25190, OPUNC04G25200, OPUNC04G25210, OPUNC04G25450, OPUNC04G25590, OPUNC04G25960, OPUNC04G26640, OPUNC04G26810, OPUNC04G26890, OPUNC04G26900, OPUNC04G26970, OPUNC04G27010, OPUNC04G27280, OPUNC04G27360, OPUNC04G27410, OPUNC04G27910, OPUNC04G27950, OPUNC04G28230, OPUNC05G00110, OPUNC05G00720, OPUNC05G00750, OPUNC05G00800, OPUNC05G00860, OPUNC05G01020, OPUNC05G01070,
OPUNC05G01100, OPUNC05G01120, OPUNC05G01160, OPUNC05G01560, OPUNC05G01650, OPUNC05G02020, OPUNC05G02370, OPUNC05G02420, OPUNC05G02660, OPUNC05G02870, OPUNC05G02970, OPUNC05G03000, OPUNC05G03110, OPUNC05G03440, OPUNC05G03680, OPUNC05G03930, OPUNC05G04060, OPUNC05G04070, OPUNC05G04090, OPUNC05G04170, OPUNC05G04410, OPUNC05G04510, OPUNC05G04570, OPUNC05G04690, OPUNC05G04860,
OPUNC05G04910, OPUNC05G04920, OPUNC05G04990, OPUNC05G05000, OPUNC05G05160, OPUNC05G05170, OPUNC05G05290, OPUNC05G05630, OPUNC05G05640, OPUNC05G05850, OPUNC05G05920, OPUNC05G05930, OPUNC05G06210, OPUNC05G06240, OPUNC05G06280, OPUNC05G06740, OPUNC05G06870, OPUNC05G06940, OPUNC05G07070, OPUNC05G07860, OPUNC05G07900, OPUNC05G07960, OPUNC05G08270, OPUNC05G08480, OPUNC05G08550,
OPUNC05G09040, OPUNC05G09070, OPUNC05G09320, OPUNC05G09510, OPUNC05G09840, OPUNC05G09990, OPUNC05G10110, OPUNC05G10480, OPUNC05G10600, OPUNC05G10620, OPUNC05G10650, OPUNC05G10840, OPUNC05G11040, OPUNC05G11130, OPUNC05G11290, OPUNC05G11510, OPUNC05G11940, OPUNC05G12660, OPUNC05G12830, OPUNC05G13140, OPUNC05G13300, OPUNC05G13430, OPUNC05G13630, OPUNC05G13740, OPUNC05G14270,
OPUNC05G14380, OPUNC05G14460, OPUNC05G14580, OPUNC05G14600, OPUNC05G14680, OPUNC05G14890, OPUNC05G15010, OPUNC05G15140, OPUNC05G15160, OPUNC05G15220, OPUNC05G15410, OPUNC05G15430, OPUNC05G15690, OPUNC05G15770, OPUNC05G15920, OPUNC05G16230, OPUNC05G16250, OPUNC05G16630, OPUNC05G16660, OPUNC05G17160, OPUNC05G17170, OPUNC05G17230, OPUNC05G17440, OPUNC05G17470, OPUNC05G17620,
OPUNC05G17670, OPUNC05G17720, OPUNC05G17740, OPUNC05G17900, OPUNC05G17910, OPUNC05G18280, OPUNC05G18740, OPUNC05G18750, OPUNC05G18850, OPUNC05G18870, OPUNC05G18970, OPUNC05G19030, OPUNC05G19310, OPUNC05G19350, OPUNC05G19500, OPUNC05G19710, OPUNC05G19730, OPUNC05G20160, OPUNC05G20200, OPUNC05G20230, OPUNC05G20370, OPUNC05G20390, OPUNC05G20430, OPUNC05G20530, OPUNC05G20560,
OPUNC05G20710, OPUNC05G20870, OPUNC05G20970, OPUNC05G20980, OPUNC05G21230, OPUNC05G21260, OPUNC05G21420, OPUNC05G21600, OPUNC05G21720, OPUNC05G21890, OPUNC05G21950, OPUNC05G22480, OPUNC05G22500, OPUNC05G22890, OPUNC05G22910, OPUNC05G22980, OPUNC05G23280, OPUNC05G23430, OPUNC05G23720, OPUNC05G23740, OPUNC05G24280, OPUNC05G24980, OPUNC05G25500, OPUNC05G25790, OPUNC06G00040,
OPUNC06G00080, OPUNC06G00100, OPUNC06G00930, OPUNC06G00950, OPUNC06G01380, OPUNC06G01600, OPUNC06G01850, OPUNC06G01980, OPUNC06G02000, OPUNC06G02130, OPUNC06G02220, OPUNC06G02230, OPUNC06G02250, OPUNC06G02300, OPUNC06G02310, OPUNC06G02540, OPUNC06G02610, OPUNC06G02630, OPUNC06G03110, OPUNC06G03120, OPUNC06G03250, OPUNC06G03680, OPUNC06G03690, OPUNC06G03730, OPUNC06G03910,
OPUNC06G03920, OPUNC06G04050, OPUNC06G04380, OPUNC06G04580, OPUNC06G04590, OPUNC06G04700, OPUNC06G04890, OPUNC06G05000, OPUNC06G05020, OPUNC06G05030, OPUNC06G05070, OPUNC06G05120, OPUNC06G05160, OPUNC06G05220, OPUNC06G05260, OPUNC06G05440, OPUNC06G05460, OPUNC06G05810, OPUNC06G05920, OPUNC06G06250, OPUNC06G06300, OPUNC06G06320, OPUNC06G06500, OPUNC06G06520, OPUNC06G06590,
OPUNC06G06850, OPUNC06G06900, OPUNC06G07120, OPUNC06G07220, OPUNC06G07780, OPUNC06G07800, OPUNC06G07820, OPUNC06G07830, OPUNC06G08000, OPUNC06G08180, OPUNC06G08200, OPUNC06G08390, OPUNC06G08510, OPUNC06G08920, OPUNC06G09330, OPUNC06G09650, OPUNC06G09730, OPUNC06G09740, OPUNC06G09840, OPUNC06G09930, OPUNC06G09970, OPUNC06G10140, OPUNC06G10690, OPUNC06G10700, OPUNC06G11170,
OPUNC06G11330, OPUNC06G11490, OPUNC06G11510, OPUNC06G11560, OPUNC06G11630, OPUNC06G12310, OPUNC06G12370, OPUNC06G13320, OPUNC06G13380, OPUNC06G13420, OPUNC06G13480, OPUNC06G13620, OPUNC06G13700, OPUNC06G13740, OPUNC06G13870, OPUNC06G13940, OPUNC06G14120, OPUNC06G14490, OPUNC06G15460, OPUNC06G15470, OPUNC06G15530, OPUNC06G15690, OPUNC06G16230, OPUNC06G16300, OPUNC06G16330,
OPUNC06G16390, OPUNC06G16540, OPUNC06G16550, OPUNC06G16570, OPUNC06G16590, OPUNC06G16720, OPUNC06G17070, OPUNC06G17250, OPUNC06G17300, OPUNC06G17580, OPUNC06G17790, OPUNC06G17910, OPUNC06G17920, OPUNC06G18060, OPUNC06G18220, OPUNC06G18240, OPUNC06G18380, OPUNC06G18420, OPUNC06G18450, OPUNC06G18620, OPUNC06G18700, OPUNC06G18800, OPUNC06G18890, OPUNC06G18930, OPUNC06G19030,
OPUNC06G19170, OPUNC06G19370, OPUNC06G19380, OPUNC06G19530, OPUNC06G19540, OPUNC06G19980, OPUNC06G20150, OPUNC06G20440, OPUNC06G20480, OPUNC06G20610, OPUNC06G20630, OPUNC06G20640, OPUNC06G20660, OPUNC06G20720, OPUNC06G20990, OPUNC06G21000, OPUNC06G21040, OPUNC06G21110, OPUNC06G21240, OPUNC06G21300, OPUNC06G21410, OPUNC06G21760, OPUNC06G21830, OPUNC06G21900, OPUNC06G22000,
OPUNC06G22100, OPUNC06G22140, OPUNC06G22450, OPUNC06G22590, OPUNC06G23180, OPUNC06G23670, OPUNC06G23750, OPUNC06G23940, OPUNC06G24100, OPUNC06G24120, OPUNC06G24250, OPUNC06G24530, OPUNC06G25210, OPUNC06G25580, OPUNC07G00100, OPUNC07G00120, OPUNC07G00170, OPUNC07G00200, OPUNC07G00290, OPUNC07G00300, OPUNC07G00470, OPUNC07G00800, OPUNC07G01010, OPUNC07G01090, OPUNC07G01430,
OPUNC07G01730, OPUNC07G01760, OPUNC07G01830, OPUNC07G02000, OPUNC07G02150, OPUNC07G02400, OPUNC07G02550, OPUNC07G02660, OPUNC07G02720, OPUNC07G02790, OPUNC07G02800, OPUNC07G02970, OPUNC07G03040, OPUNC07G03140, OPUNC07G03250, OPUNC07G03270, OPUNC07G03310, OPUNC07G03340, OPUNC07G03420, OPUNC07G03540, OPUNC07G03580, OPUNC07G03890, OPUNC07G03940, OPUNC07G04090, OPUNC07G04130,
OPUNC07G04240, OPUNC07G04250, OPUNC07G04320, OPUNC07G04400, OPUNC07G04410, OPUNC07G04680, OPUNC07G04760, OPUNC07G04960, OPUNC07G05020, OPUNC07G05120, OPUNC07G05150, OPUNC07G05370, OPUNC07G05430, OPUNC07G05550, OPUNC07G05560, OPUNC07G05690, OPUNC07G06380, OPUNC07G06650, OPUNC07G07350, OPUNC07G07560, OPUNC07G07910, OPUNC07G07950, OPUNC07G07970, OPUNC07G08160, OPUNC07G08610,
OPUNC07G08650, OPUNC07G08670, OPUNC07G08720, OPUNC07G08960, OPUNC07G09060, OPUNC07G09070, OPUNC07G09230, OPUNC07G09660, OPUNC07G10270, OPUNC07G10300, OPUNC07G10310, OPUNC07G10350, OPUNC07G10590, OPUNC07G10900, OPUNC07G11750, OPUNC07G11770, OPUNC07G11830, OPUNC07G11870, OPUNC07G12230, OPUNC07G12240, OPUNC07G12280, OPUNC07G12540, OPUNC07G12630, OPUNC07G12640, OPUNC07G12690,
OPUNC07G12700, OPUNC07G12770, OPUNC07G12860, OPUNC07G12890, OPUNC07G12950, OPUNC07G12960, OPUNC07G13190, OPUNC07G13630, OPUNC07G13660, OPUNC07G14420, OPUNC07G14460, OPUNC07G14830, OPUNC07G14980, OPUNC07G14990, OPUNC07G15000, OPUNC07G15150, OPUNC07G15390, OPUNC07G15560, OPUNC07G15830, OPUNC07G15840, OPUNC07G16090, OPUNC07G16130, OPUNC07G16150, OPUNC07G16400, OPUNC07G16590,
OPUNC07G17250, OPUNC07G17270, OPUNC07G17320, OPUNC07G17530, OPUNC07G17620, OPUNC07G17920, OPUNC07G18160, OPUNC07G18320, OPUNC07G18470, OPUNC07G18530, OPUNC07G18760, OPUNC07G19030, OPUNC07G19290, OPUNC07G19340, OPUNC07G19370, OPUNC07G19410, OPUNC07G19450, OPUNC07G19570, OPUNC07G19580, OPUNC07G19590, OPUNC07G19740, OPUNC07G19850, OPUNC07G20060, OPUNC07G20110, OPUNC07G20180,
OPUNC07G20290, OPUNC07G20550, OPUNC07G20990, OPUNC07G21140, OPUNC07G21150, OPUNC07G21290, OPUNC07G21350, OPUNC07G21500, OPUNC07G21530, OPUNC07G21820, OPUNC07G21950, OPUNC07G22620, OPUNC07G22850, OPUNC07G23030, OPUNC07G23060, OPUNC07G23290, OPUNC07G23550, OPUNC07G23570, OPUNC07G23700, OPUNC07G23980, OPUNC07G24050, OPUNC07G24240, OPUNC07G24250, OPUNC07G24400, OPUNC07G24410,
OPUNC07G24510, OPUNC07G24780, OPUNC07G24820, OPUNC07G24990, OPUNC07G25310, OPUNC08G00300, OPUNC08G00410, OPUNC08G00510, OPUNC08G00540, OPUNC08G00550, OPUNC08G00560, OPUNC08G00790, OPUNC08G00910, OPUNC08G00970, OPUNC08G00990, OPUNC08G01330, OPUNC08G01350, OPUNC08G01370, OPUNC08G01390, OPUNC08G01590, OPUNC08G01680, OPUNC08G01690, OPUNC08G01730, OPUNC08G01890, OPUNC08G02050,
OPUNC08G02060, OPUNC08G02220, OPUNC08G02230, OPUNC08G02290, OPUNC08G02300, OPUNC08G02480, OPUNC08G02490, OPUNC08G02720, OPUNC08G02870, OPUNC08G03050, OPUNC08G03070, OPUNC08G03120, OPUNC08G03290, OPUNC08G03540, OPUNC08G04280, OPUNC08G04810, OPUNC08G05300, OPUNC08G06250, OPUNC08G06270, OPUNC08G06650, OPUNC08G07030, OPUNC08G07050, OPUNC08G07470, OPUNC08G07530, OPUNC08G07540,
OPUNC08G07660, OPUNC08G07950, OPUNC08G08090, OPUNC08G08280, OPUNC08G08320, OPUNC08G08330, OPUNC08G09310, OPUNC08G09500, OPUNC08G09840, OPUNC08G10560, OPUNC08G10570, OPUNC08G10630, OPUNC08G10740, OPUNC08G11330, OPUNC08G11400, OPUNC08G11410, OPUNC08G11450, OPUNC08G11780, OPUNC08G11860, OPUNC08G11930, OPUNC08G11940, OPUNC08G11950, OPUNC08G12110, OPUNC08G12180, OPUNC08G12520,
OPUNC08G12750, OPUNC08G12760, OPUNC08G12860, OPUNC08G13170, OPUNC08G13380, OPUNC08G13430, OPUNC08G13800, OPUNC08G14040, OPUNC08G14080, OPUNC08G14370, OPUNC08G14650, OPUNC08G14690, OPUNC08G14730, OPUNC08G14740, OPUNC08G15050, OPUNC08G15600, OPUNC08G15620, OPUNC08G15700, OPUNC08G15820, OPUNC08G15900, OPUNC08G16420, OPUNC08G16520, OPUNC08G16690, OPUNC08G16830, OPUNC08G16840,
OPUNC08G17400, OPUNC08G17490, OPUNC08G17530, OPUNC08G17780, OPUNC08G17970, OPUNC08G18130, OPUNC08G18190, OPUNC08G18200, OPUNC08G18270, OPUNC08G18410, OPUNC08G18650, OPUNC08G18670, OPUNC08G18760, OPUNC08G18890, OPUNC08G19190, OPUNC08G19230, OPUNC08G19250, OPUNC08G19520, OPUNC08G19760, OPUNC08G19830, OPUNC08G19900, OPUNC08G20000, OPUNC08G20010, OPUNC08G20160, OPUNC08G20270,
OPUNC08G20620, OPUNC08G20720, OPUNC08G20850, OPUNC08G20890, OPUNC08G20910, OPUNC08G21590, OPUNC08G21610, OPUNC08G21830, OPUNC09G00170, OPUNC09G00180, OPUNC09G00410, OPUNC09G00570, OPUNC09G01370, OPUNC09G01520, OPUNC09G01760, OPUNC09G01930, OPUNC09G02050, OPUNC09G02230, OPUNC09G02250, OPUNC09G02650, OPUNC09G02720, OPUNC09G02850, OPUNC09G02950, OPUNC09G02960, OPUNC09G03020,
OPUNC09G03360, OPUNC09G03510, OPUNC09G03760, OPUNC09G03800, OPUNC09G03880, OPUNC09G04370, OPUNC09G04570, OPUNC09G04610, OPUNC09G04620, OPUNC09G04820, OPUNC09G05940, OPUNC09G06270, OPUNC09G06490, OPUNC09G06550, OPUNC09G06770, OPUNC09G06940, OPUNC09G07000, OPUNC09G07150, OPUNC09G07220, OPUNC09G07300, OPUNC09G07780, OPUNC09G07800, OPUNC09G08170, OPUNC09G08340, OPUNC09G08360,
OPUNC09G08420, OPUNC09G08940, OPUNC09G09000, OPUNC09G09470, OPUNC09G09730, OPUNC09G09860, OPUNC09G09920, OPUNC09G09990, OPUNC09G10050, OPUNC09G10120, OPUNC09G10160, OPUNC09G10180, OPUNC09G10380, OPUNC09G10510, OPUNC09G10700, OPUNC09G11260, OPUNC09G11310, OPUNC09G11590, OPUNC09G11760, OPUNC09G11780, OPUNC09G12150, OPUNC09G12310, OPUNC09G12360, OPUNC09G12540, OPUNC09G12580,
OPUNC09G13070, OPUNC09G13460, OPUNC09G13630, OPUNC09G13870, OPUNC09G13950, OPUNC09G13970, OPUNC09G13980, OPUNC09G14240, OPUNC09G14450, OPUNC09G14530, OPUNC09G14540, OPUNC09G14590, OPUNC09G14640, OPUNC09G14760, OPUNC09G14900, OPUNC09G15090, OPUNC09G15210, OPUNC09G15320, OPUNC09G15460, OPUNC09G15560, OPUNC09G15620, OPUNC09G15650, OPUNC09G15780, OPUNC09G15940, OPUNC09G16060,
OPUNC09G16360, OPUNC09G16510, OPUNC09G16580, OPUNC09G16850, OPUNC09G16940, OPUNC09G16980, OPUNC09G17310, OPUNC09G17560, OPUNC09G17590, OPUNC09G17640, OPUNC09G18050, OPUNC09G18210, OPUNC09G18330, OPUNC09G18690, OPUNC09G18760, OPUNC09G18790, OPUNC10G00010, OPUNC10G00050, OPUNC10G00080, OPUNC10G00280, OPUNC10G00620, OPUNC10G00650, OPUNC10G00820, OPUNC10G00870, OPUNC10G01090,
OPUNC10G01100, OPUNC10G01490, OPUNC10G01640, OPUNC10G01710, OPUNC10G01880, OPUNC10G01920, OPUNC10G02090, OPUNC10G02170, OPUNC10G02200, OPUNC10G02440, OPUNC10G02500, OPUNC10G02590, OPUNC10G02600, OPUNC10G02640, OPUNC10G02760, OPUNC10G03110, OPUNC10G03130, OPUNC10G03290, OPUNC10G03510, OPUNC10G03650, OPUNC10G03980, OPUNC10G04060, OPUNC10G04550, OPUNC10G05180, OPUNC10G05460,
OPUNC10G05660, OPUNC10G05750, OPUNC10G05900, OPUNC10G06400, OPUNC10G06460, OPUNC10G07120, OPUNC10G07280, OPUNC10G07290, OPUNC10G07490, OPUNC10G07630, OPUNC10G07850, OPUNC10G08130, OPUNC10G08230, OPUNC10G08360, OPUNC10G08370, OPUNC10G08420, OPUNC10G08730, OPUNC10G08960, OPUNC10G09080, OPUNC10G09150, OPUNC10G09310, OPUNC10G09480, OPUNC10G09600, OPUNC10G09680, OPUNC10G09810,
OPUNC10G09920, OPUNC10G09960, OPUNC10G10390, OPUNC10G10450, OPUNC10G10720, OPUNC10G10730, OPUNC10G10950, OPUNC10G10980, OPUNC10G11040, OPUNC10G11210, OPUNC10G11700, OPUNC10G11810, OPUNC10G11820, OPUNC10G11920, OPUNC10G12130, OPUNC10G12190, OPUNC10G12310, OPUNC10G12320, OPUNC10G12330, OPUNC10G12630, OPUNC10G12720, OPUNC10G12730, OPUNC10G12740, OPUNC10G13150, OPUNC10G13390,
OPUNC10G13410, OPUNC10G13930, OPUNC10G14030, OPUNC10G14050, OPUNC10G14080, OPUNC10G14200, OPUNC10G14770, OPUNC10G15290, OPUNC10G15790, OPUNC10G15890, OPUNC10G15970, OPUNC10G15980, OPUNC10G16000, OPUNC10G16040, OPUNC10G16250, OPUNC10G16320, OPUNC10G16380, OPUNC10G16430, OPUNC10G16570, OPUNC10G16870, OPUNC10G16880, OPUNC10G16910, OPUNC10G17050, OPUNC10G17120, OPUNC10G17230,
OPUNC10G17610, OPUNC10G17660, OPUNC10G17700, OPUNC10G18300, OPUNC11G00380, OPUNC11G00600, OPUNC11G01600, OPUNC11G01810, OPUNC11G01990, OPUNC11G02100, OPUNC11G02560, OPUNC11G03070, OPUNC11G03130, OPUNC11G03380, OPUNC11G03590, OPUNC11G03890, OPUNC11G04060, OPUNC11G04200, OPUNC11G04230, OPUNC11G04740, OPUNC11G05670, OPUNC11G05890, OPUNC11G06160, OPUNC11G06180, OPUNC11G06650,
OPUNC11G06750, OPUNC11G06780, OPUNC11G06850, OPUNC11G06930, OPUNC11G07410, OPUNC11G07440, OPUNC11G07870, OPUNC11G07880, OPUNC11G08060, OPUNC11G08250, OPUNC11G09060, OPUNC11G09750, OPUNC11G10060, OPUNC11G10170, OPUNC11G10530, OPUNC11G10540, OPUNC11G11230, OPUNC11G11510, OPUNC11G11650, OPUNC11G11720, OPUNC11G11940, OPUNC11G12020, OPUNC11G12200, OPUNC11G12290, OPUNC11G12420,
OPUNC11G12600, OPUNC11G12700, OPUNC11G12770, OPUNC11G12780, OPUNC11G12790, OPUNC11G12800, OPUNC11G12830, OPUNC11G13060, OPUNC11G13080, OPUNC11G13110, OPUNC11G13200, OPUNC11G13270, OPUNC11G13280, OPUNC11G13310, OPUNC11G13320, OPUNC11G13410, OPUNC11G13440, OPUNC11G13510, OPUNC11G13520, OPUNC11G13550, OPUNC11G13590, OPUNC11G13690, OPUNC11G13700, OPUNC11G13730, OPUNC11G13750,
OPUNC11G13860, OPUNC11G14270, OPUNC11G14300, OPUNC11G14390, OPUNC11G14410, OPUNC11G14500, OPUNC11G14920, OPUNC11G14940, OPUNC11G15010, OPUNC11G15180, OPUNC11G15220, OPUNC11G15450, OPUNC11G15500, OPUNC11G15510, OPUNC11G15580, OPUNC11G16440, OPUNC11G16450, OPUNC11G17000, OPUNC11G17160, OPUNC11G17300, OPUNC11G17390, OPUNC11G17570, OPUNC11G17620, OPUNC11G17650, OPUNC11G18220,
OPUNC11G18420, OPUNC11G18460, OPUNC11G18760, OPUNC11G19420, OPUNC12G00130, OPUNC12G00410, OPUNC12G00630, OPUNC12G01050, OPUNC12G01090, OPUNC12G02610, OPUNC12G02830, OPUNC12G02900, OPUNC12G03060, OPUNC12G03250, OPUNC12G03410, OPUNC12G03550, OPUNC12G03660, OPUNC12G03840, OPUNC12G03990, OPUNC12G04100, OPUNC12G04220, OPUNC12G04280, OPUNC12G04380, OPUNC12G04520, OPUNC12G04620,
OPUNC12G05030, OPUNC12G05040, OPUNC12G05780, OPUNC12G06390, OPUNC12G06540, OPUNC12G06710, OPUNC12G06780, OPUNC12G07090, OPUNC12G07100, OPUNC12G07750, OPUNC12G08000, OPUNC12G08020, OPUNC12G08150, OPUNC12G08840, OPUNC12G08890, OPUNC12G08950, OPUNC12G09650, OPUNC12G09740, OPUNC12G09990, OPUNC12G10110, OPUNC12G10550, OPUNC12G10670, OPUNC12G11310, OPUNC12G11470, OPUNC12G11500,
OPUNC12G11630, OPUNC12G11760, OPUNC12G11790, OPUNC12G11850, OPUNC12G12000, OPUNC12G12120, OPUNC12G12170, OPUNC12G12330, OPUNC12G12340, OPUNC12G12620, OPUNC12G12930, OPUNC12G13040, OPUNC12G13370, OPUNC12G13590, OPUNC12G13610, OPUNC12G13890, OPUNC12G13930, OPUNC12G14100, OPUNC12G14220, OPUNC12G14330, OPUNC12G14510, OPUNC12G14550, OPUNC12G14590, OPUNC12G14640, OPUNC12G14700,
OPUNC12G14790, OPUNC12G15380, OPUNC12G15420, OPUNC12G15430, OPUNC12G15480, OPUNC12G15540, OPUNC12G15650, OPUNC12G15660, OPUNC12G15710, OPUNC12G15730, OPUNC12G15910, OPUNC12G15940, OPUNC12G16010, OPUNC12G16060, OPUNC12G16160, OPUNC12G16200, OPUNC12G16210, OPUNC12G16300, OPUNC12G16360, OPUNC12G16480, OPUNC12G16490, OPUNC12G16750, OPUNC12G16890, OPUNC12G17010, OPUNC12G17130,
OPUNC12G17140, OPUNC12G17310, OPUNC12G17320, OPUNC12G17350, OPUNC12G17360, OPUNC12G17570, OPUNC12G17990, OPUNC12G18100, OPUNC12G18180, OPUNC12G18410, OP_Ba0089L24.58, PFK, PFP-ALPHA, RBCS, TOP6A
